Organism: Dyadobacter luticola. Proteins placed by automatic annotation (unreviewed entries).

Other members. Genes: glgB (FEN17_02850, A0A5R9L1Z3), glgB (FEN17_07950, A0A5R9L4K8)

Pathway: glycogen biosynthesis (glycan biosynthesis) in Dyadobacter luticola.
